Clusters of the STRING functional association network
Organism: Vibrio parahaemolyticus

Cationic antimicrobial peptide (CAMP) resistance: KOH21124.1, KOH21125.1, KOH21126.1, KOH21127.1, KOH21128.1
Mixed, incl. Biotin-lipoyl like, and ABC transporter-like, ATP-binding domain: KOH24937.1, KOH24938.1, KOH24939.1, KOH24940.1, KOH24941.1
Mixed, incl. Peptide catabolic process, and Peptidase family M3: KOH24335.1, KOH20976.1, KOH20977.1, KOH21011.1, KOH17955.1, KOH17290.1
Mixed, incl. ABC transporter membrane protein permease protein ArtM/GltK/GlnP/TcyL/YhdX-like, and ABC-type amino acid transporter activity: KOH24710.1, KOH23773.1, KOH23774.1, KOH23775.1, KOH23795.1, ArtP, KOH22268.1, KOH22269.1, artM, KOH22417.1, KOH22418.1, KOH22419.1, glnQ, KOH21266.1, KOH21267.1, MetN, KOH17789.1, KOH17790.1, KOH17791.1, ArtP-2
Mixed, incl. ABC transporter membrane protein permease protein ArtM/GltK/GlnP/TcyL/YhdX-like, and ABC-type amino acid transporter activity: KOH23773.1, KOH23774.1, KOH23775.1, KOH23795.1, ArtP, KOH22268.1, KOH22269.1, artM, KOH22417.1, KOH22418.1, KOH22419.1, glnQ, KOH21266.1, KOH21267.1, MetN
ABC transporter membrane protein permease protein ArtM/GltK/GlnP/TcyL/YhdX-like, and ABC-type amino acid transporter activity: KOH23773.1, KOH23774.1, KOH23775.1, KOH23795.1, KOH22417.1, KOH22418.1, KOH22419.1, glnQ
Mixed, incl. Ligase activity, forming carbon-sulfur bonds, and Branched-chain amino acid transmembrane transporter activity: KOH24618.1, KOH24619.1, KOH24620.1, KOH24621.1, KOH22366.1, KOH22367.1, KOH22368.1, KOH22476.1, KOH22477.1, KOH17202.1, KOH17320.1, KOH17321.1, KOH17322.1, KOH17323.1, KOH17324.1, KOH17325.1, KOH17326.1, KOH17327.1, KOH17328.1
Mixed, incl. Branched-chain amino acid transmembrane transporter activity, and CoA-ligase activity: KOH24618.1, KOH24619.1, KOH24620.1, KOH24621.1, KOH17320.1, KOH17321.1, KOH17322.1, KOH17323.1, KOH17324.1, KOH17325.1, KOH17326.1, KOH17327.1, KOH17328.1
Branched-chain amino acid transmembrane transporter activity, and Branched-chain amino acid ATP-binding cassette transporter, C-terminal: KOH17320.1, KOH17322.1, KOH17323.1, KOH17324.1, KOH17325.1
Mixed, incl. SPOR domain, and CoA binding domain: KOH22366.1, KOH22367.1, KOH22368.1, KOH22476.1, KOH22477.1, KOH17202.1
Mixed, incl. DAHP synthase, class 1, and RelB antitoxin: KOH21411.1, KOH21412.1, KOH21413.1, KOH21414.1, KOH21415.1, KOH21416.1, KOH19678.1, KOH17786.1, KOH17787.1, KOH17958.1, KOH17959.1, KOH17960.1, KOH17961.1, KOH17968.1, KOH17969.1, aroG, KOH17424.1, KOH17425.1
Mixed, incl. Protein of unknown function (DUF1538), and RelB antitoxin: KOH21411.1, KOH21412.1, KOH21413.1, KOH21414.1, KOH21415.1, KOH21416.1, KOH17968.1, KOH17969.1, KOH17424.1, KOH17425.1
Protein of unknown function (DUF1538), and Nitrogen regulatory protein P-II: KOH21411.1, KOH21412.1, KOH21413.1, KOH21414.1, KOH21416.1
DNA repair, and Horizontal gene transfer: uvrD, recQ, KOH24708.1, recF, dnaN, dnaA, KOH23803.1, KOH23817.1, KOH22297.1, KOH20878.1, KOH21049.1, KOH21090.1, ruvB, ruvA, KOH21227.1, ruvC, KOH21260.1, KOH21264.1, KOH21278.1, KOH21370.1, ligA, xni, tadA, KOH21548.1, KOH20671.1, KOH19270.1, KOH19358.1, KOH19547.1, KOH19596.1, KOH19641.1, KOH19642.1, KOH19651.1, KOH18759.1, uvrC, KOH18053.1, KOH18186.1, KOH18193.1, KOH18219.1, KOH18386.1, KOH18387.1, recD, KOH18420.1, KOH18463.1, KOH18568.1, recA, mutS, KOH17421.1, KOH17422.1
Mostly uncharacterized, incl. AAA domain, and NADH:flavin oxidoreductase / NADH oxidase family: KOH22263.1, KOH22264.1, KOH22265.1, KOH20870.1, KOH20873.1, KOH20874.1, KOH21585.1, KOH21272.1, KOH21273.1, KOH21478.1, KOH20625.1
Mixed, incl. AAA domain, and Phosphotransferase enzyme family: KOH20873.1, KOH21585.1, KOH21272.1, KOH21273.1, KOH21478.1, KOH20625.1
DNA repair, and Regulation of DNA metabolic process: uvrD, recQ, recF, dnaN, dnaA, KOH22297.1, KOH20878.1, KOH21049.1, KOH21090.1, KOH21260.1, KOH21264.1, KOH21370.1, ligA, xni, tadA, KOH21548.1, KOH20671.1, KOH19270.1, KOH19547.1, KOH19641.1, KOH19642.1, KOH19651.1, KOH18759.1, uvrC, KOH18053.1, KOH18186.1, KOH18193.1, KOH18219.1, KOH18386.1, KOH18387.1, recD, KOH18420.1, KOH18463.1, KOH18568.1, recA, mutS, KOH17421.1, KOH17422.1
Mixed, incl. SOS response, and Recombinational repair: uvrD, recQ, recF, dnaN, dnaA, KOH22297.1, KOH20878.1, KOH21049.1, KOH21090.1, KOH21260.1, KOH21370.1, ligA, xni, KOH21548.1, KOH20671.1, KOH19270.1, KOH19547.1, KOH19651.1, KOH18759.1, uvrC, KOH18053.1, KOH18186.1, KOH18219.1, KOH18386.1, KOH18387.1, recD, KOH18420.1, KOH18463.1, KOH18568.1, recA, mutS, KOH17421.1, KOH17422.1
Mixed, incl. DNA helicase activity, and DNA repair complex: uvrD, recQ, recF, dnaN, dnaA, KOH22297.1, KOH20878.1, KOH21090.1, KOH21260.1, KOH21370.1, ligA, xni, KOH20671.1, KOH19270.1, KOH19547.1, KOH19651.1, uvrC, KOH18053.1, KOH18186.1, KOH18219.1, KOH18386.1, recD, mutS, KOH17421.1, KOH17422.1
Mostly uncharacterized, incl. Von Willebrand factor, type A, and Sulfatase, N-terminal: KOH24855.1, KOH24856.1, KOH24857.1, KOH24927.1, KOH24928.1, KOH24961.1, KOH24962.1, KOH24963.1, KOH24964.1, KOH24966.1, KOH25023.1, KOH25024.1, KOH25025.1, KOH25026.1, KOH22749.1, KOH22825.1, KOH22536.1, KOH22591.1, KOH22112.1, hxsC, hxsA, KOH22115.1, KOH22235.1, KOH22303.1, KOH22304.1, KOH22306.1, KOH22307.1, KOH22308.1, KOH22309.1, KOH22310.1, KOH22311.1, KOH22312.1, KOH22498.1, KOH22318.1, KOH22319.1, KOH22499.1, KOH22351.1, KOH22012.1, KOH21020.1, KOH21021.1, KOH21031.1, KOH21035.1, mukB, KOH21236.1, KOH21237.1, cmoM, KOH21238.1, KOH19549.1, KOH17765.1, KOH17766.1, matP, KOH17768.1, KOH18162.1
Mostly uncharacterized, incl. Von Willebrand factor, type A, and Sulfatase, N-terminal: KOH24855.1, KOH24856.1, KOH24857.1, KOH24961.1, KOH24962.1, KOH24963.1, KOH24964.1, KOH24966.1, KOH25023.1, KOH25024.1, KOH25025.1, KOH25026.1, KOH22749.1, KOH22825.1, KOH22536.1, KOH22591.1, KOH22112.1, hxsC, hxsA, KOH22115.1, KOH22235.1, KOH22303.1, KOH22304.1, KOH22306.1, KOH22307.1, KOH22308.1, KOH22309.1, KOH22310.1, KOH22311.1, KOH22312.1, KOH22498.1, KOH22318.1, KOH22319.1, KOH22499.1, KOH22351.1, KOH22012.1
Mostly uncharacterized, incl. Von Willebrand factor, type A, and Sulfatase, N-terminal: KOH24856.1, KOH24857.1, KOH24961.1, KOH24962.1, KOH24963.1, KOH24964.1, KOH24966.1, KOH22749.1, KOH22825.1, KOH22536.1, KOH22591.1, KOH22112.1, hxsC, hxsA, KOH22115.1, KOH22235.1, KOH22303.1, KOH22304.1, KOH22306.1, KOH22307.1, KOH22308.1, KOH22309.1, KOH22310.1, KOH22311.1, KOH22312.1, KOH22498.1, KOH22318.1, KOH22319.1, KOH22499.1, KOH22351.1, KOH22012.1
Mixed, incl. Von Willebrand factor, type A, and Sulfatase, N-terminal: KOH24856.1, KOH24857.1, KOH24961.1, KOH24962.1, KOH24963.1, KOH24964.1, KOH22825.1, KOH22591.1, KOH22235.1, KOH22303.1, KOH22304.1, KOH22306.1, KOH22307.1, KOH22308.1, KOH22309.1, KOH22310.1, KOH22311.1, KOH22312.1, KOH22498.1, KOH22318.1, KOH22319.1, KOH22499.1, KOH22351.1
Mixed, incl. Domain of unknown function DUF1214, and Sulfatase: KOH24856.1, KOH24857.1, KOH22825.1, KOH22591.1, KOH22235.1, KOH22303.1, KOH22304.1, KOH22318.1, KOH22319.1, KOH22499.1, KOH22351.1
Domain of unknown function DUF1214, and L-serine biosynthetic process: KOH22825.1, KOH22591.1, KOH22303.1, KOH22304.1, KOH22318.1, KOH22351.1
Mixed, incl. DNA repair complex, and RecQ zinc-binding: recQ, xni, KOH19547.1, KOH19651.1, KOH18053.1, KOH18219.1, KOH18386.1, mutS, KOH17421.1, KOH17422.1
Mixed, incl. Von Willebrand factor, type A, and BatD DUF11 like domain: KOH24961.1, KOH24962.1, KOH24963.1, KOH24964.1, KOH22308.1, KOH22309.1, KOH22310.1, KOH22311.1, KOH22312.1, KOH22498.1
Von Willebrand factor, type A, and BatD DUF11 like domain: KOH22308.1, KOH22309.1, KOH22311.1, KOH22312.1, KOH22498.1
RecQ zinc-binding, and DNA repair complex: recQ, KOH19651.1, KOH18386.1, KOH17421.1, KOH17422.1
Mixed, incl. Chromosome condensation, and LonB-like, AAA domain: KOH24927.1, KOH24928.1, mukB, KOH21236.1, KOH21237.1, cmoM, KOH21238.1, KOH19549.1, KOH17765.1, KOH17766.1, matP, KOH17768.1, KOH18162.1
Chromosome condensation, and Gram-negative-bacterium-type cell wall biogenesis: mukB, KOH21236.1, KOH21237.1, cmoM, KOH21238.1
Mixed, incl. Sulfite exporter TauE/SafE, and Cellulose binding: KOH22316.1, KOH22317.1, KOH21261.1, KOH21262.1, KOH21263.1, KOH21406.1, KOH21407.1, KOH21408.1, KOH21409.1, KOH19618.1, KOH19619.1, KOH17230.1, KOH17231.1, KOH17232.1, KOH17494.1
Mixed, incl. Cellulose binding, and Sulfite exporter TauE/SafE: KOH22316.1, KOH22317.1, KOH21406.1, KOH21407.1, KOH21408.1, KOH21409.1
Mixed, incl. HNH nucleases, and Toxin metabolic process: KOH19618.1, KOH19619.1, KOH17230.1, KOH17231.1, KOH17232.1
Mixed, incl. Divalent cation transporter, and AsmA: KOH24982.1, KOH22382.1, KOH22383.1, KOH21999.1, KOH22000.1, mgtE, KOH19303.1, KOH19304.1, KOH19305.1, KOH19306.1, KOH19309.1, KOH19310.1, KOH19311.1, KOH19312.1, KOH19341.1, KOH18154.1, KOH18156.1, KOH18158.1, KOH18499.1
Mixed, incl. Divalent cation transporter, and AsmA: KOH24982.1, KOH22382.1, KOH22383.1, mgtE, KOH19303.1, KOH19304.1, KOH19305.1, KOH19306.1, KOH19341.1, KOH18154.1, KOH18156.1, KOH18158.1, KOH18499.1
Mixed, incl. Divalent cation transporter, and AsmA: KOH22382.1, KOH22383.1, mgtE, KOH18154.1, KOH18156.1, KOH18158.1, KOH18499.1
Response to osmotic stress, and Hemerythrin HHE cation binding domain: KOH24982.1, KOH19303.1, KOH19304.1, KOH19305.1, KOH19306.1
Mixed, incl. MgtC family, and AI-2E family transporter: KOH21999.1, KOH22000.1, KOH19309.1, KOH19310.1, KOH19311.1, KOH19312.1
Mixed, incl. Response to antibiotic, and Winged helix DNA-binding domain superfamily: KOH22739.1, KOH19434.1, KOH19435.1, KOH18022.1, KOH18023.1
